One subsystem of AGORA2 Anaerosporobacter mobilis DSM 15930, a genome-scale metabolic model of Anaerosporobacter mobilis DSM 15930, version 2.01: 8 reactions and 7 genes.

1. anthranilate synthase, EC 4.1.3.27
   chorismate + L-glutamine => anthranilate + L-glutamate + H+ + Pyruvate  (cytosol)
   Genes: BUB90_RS07730 and BUB90_RS07725

2. anthranilate phosphoribosyltransferase, EC 2.4.2.18
   anthranilate + 5-Phospho-alpha-D-ribose 1-diphosphate => Diphosphate + N-(5-Phospho-D-ribosyl)anthranilate  (cytosol)
   Genes: BUB90_RS07720

3. phosphoribosylanthranilate isomerase, EC 5.3.1.24
   N-(5-Phospho-D-ribosyl)anthranilate <=> 1-(2-Carboxyphenylamino)-1-deoxy-D-ribulose 5-phosphate  (cytosol)
   Genes: BUB90_RS07710

4. indole-3-glycerol-phosphate synthase, EC 4.1.1.48
   1-(2-Carboxyphenylamino)-1-deoxy-D-ribulose 5-phosphate + H+ => C-(3-Indolyl)-glycerol 3-phosphate + CO2 + H2O  (cytosol)
   Genes: BUB90_RS07715

5. tryptophan synthase (indoleglycerol phosphate), EC 4.2.1.20
   C-(3-Indolyl)-glycerol 3-phosphate + L-serine => Glyceraldehyde 3-phosphate + H2O + L-tryptophan  (cytosol)
   Genes: BUB90_RS07700 and BUB90_RS07705

6. (1S,2R)-1-C-(indol-3-yl)glycerol 3-phosphate, EC 4.2.1.20
   C-(3-Indolyl)-glycerol 3-phosphate <=> Glyceraldehyde 3-phosphate + Indole  (cytosol)
   Genes: BUB90_RS07705 and BUB90_RS07700

7. tryptophan synthase (indole), EC 4.2.1.122, 4.2.1.20
   Indole + L-serine => H2O + L-tryptophan  (cytosol)
   Genes: BUB90_RS07700 and BUB90_RS07705

8. anthranilate synthase 2, EC 4.1.3.27
   chorismate + Ammonium => anthranilate + H2O + H+ + Pyruvate  (cytosol)
   Genes: BUB90_RS07730 and BUB90_RS07725

Subsystem: Tryptophan metabolism